# Mismatch repair - Halomonas beimenensis
KEGG pathway hbe03430
Organism: Halomonas beimenensis (Prokaryotes > Bacteria > other Gammaproteobacteria > Halomonas)
Projected from a reference pathway through KEGG orthologs, so not all of it need apply to this organism.
Class: Genetic Information Processing > Replication and repair

[Genes]
- sbcB (BEI_3285): exodeoxyribonuclease I [K01141; EC 3.1.11.1]
- BEI_3131: DNA ligase (NAD(+)) [K01972; EC 6.5.1.2]
- BEI_3481: DNA ligase (NAD(+)) [K01972; EC 6.5.1.2]
- BEI_3203: DNA polymerase III alpha subunit [K02337; EC 2.7.7.7]
- BEI_0002: DNA polymerase III beta subunit [K02338; EC 2.7.7.7]
- BEI_0378: DNA polymerase III chi subunit [K02339; EC 2.7.7.7]
- BEI_2139: DNA polymerase III delta subunit [K02340; EC 2.7.7.7]
- BEI_1254: DNA polymerase III delta prime subunit [K02341; EC 2.7.7.7]
- BEI_0693: DNA polymerase III epsilon subunit [K02342; EC 2.7.7.7]
- BEI_0811: DEDDh 3'-5' exonuclease domain of the epsilon subunit of DNA polymerase III [K02342; EC 2.7.7.7]
- BEI_1582: DNA polymerase III epsilon subunit [K02342; EC 2.7.7.7]
- BEI_1770: DNA polymerase III epsilon subunit [K02342; EC 2.7.7.7]
- BEI_2289: DNA polymerase III subunits gamma and tau [K02343; EC 2.7.7.7]
- ssb (BEI_3407): single-strand DNA-binding protein [K03111]
- mutS (BEI_3155): DNA mismatch repair protein MutS [K03555]
- mutL (BEI_2773): DNA mismatch repair protein MutL [K03572]
- xseA (BEI_3109): exodeoxyribonuclease VII large subunit [K03601; EC 3.1.11.6]
- xseB (BEI_0052): exodeoxyribonuclease VII small subunit [K03602; EC 3.1.11.6]
- BEI_1258: UvrD/REP helicase [K03657; EC 5.6.2.4]
- BEI_3758: ATP-dependent DNA helicase UvrD/PcrA [K03657; EC 5.6.2.4]
- recJ (BEI_3269): single-stranded-DNA-specific exonuclease [K07462; EC 3.1.-.-]
